# Potri.007G017500 targets

Organism: Populus trichocarpa
Source: PlantRegMap
Method: promoter scan with the factor's binding motif, no further support

Genes with the motif in their promoter (347):
Potri.018G054000, Potri.014G188200, Potri.014G049600, Potri.001G267000, Potri.008G115800, Potri.018G070300, Potri.006G162400, Potri.T142800, Potri.004G155800, Potri.013G085100, Potri.015G013500, Potri.008G043100, Potri.003G027700, Potri.018G129100, Potri.014G188100, Potri.015G091900, Potri.009G038300, Potri.008G077600, Potri.005G085500, Potri.T135800, Potri.009G002000, Potri.017G051800, Potri.019G114100, Potri.003G208300, Potri.011G152500,
Potri.003G221900, Potri.003G184200, Potri.003G003300, Potri.002G140100, Potri.011G048900, Potri.017G019100, Potri.T016500, Potri.008G058600, Potri.013G108600, Potri.T146100, Potri.001G430400, Potri.019G045600, Potri.002G047000, Potri.013G088300, Potri.017G068800, Potri.017G101700, Potri.012G043700, Potri.010G158600, Potri.006G054400, Potri.010G202600, Potri.006G000400, Potri.019G055000, Potri.012G078700, Potri.006G093000, Potri.003G187700,
Potri.006G174900, Potri.002G261000, Potri.008G160000, Potri.014G135000, Potri.012G013400, Potri.007G136100, Potri.018G013300, Potri.T010900, Potri.004G208900, Potri.006G272400, Potri.016G113600, Potri.T180500, Potri.018G015300, Potri.007G022100, Potri.006G211100, Potri.002G022600, Potri.011G163900, Potri.005G134800, Potri.006G162000, Potri.018G019900, Potri.014G053300, Potri.016G016000, Potri.010G055100, Potri.012G013000, Potri.018G046900,
Potri.010G050100, Potri.008G057000, Potri.T133200, Potri.005G188200, Potri.019G084900, Potri.002G100700, Potri.001G130300, Potri.007G007300, Potri.006G166900, Potri.010G246600, Potri.014G044800, Potri.002G088300, Potri.010G034700, Potri.T167200, Potri.005G237500, Potri.011G146200, Potri.010G118500, Potri.T153900, Potri.001G301500, Potri.002G011600, Potri.003G002200, Potri.004G201500, Potri.017G119400, Potri.010G198200, Potri.005G102900,
Potri.011G081500, Potri.013G015800, Potri.006G157000, Potri.005G135900, Potri.010G102500, Potri.009G131900, Potri.014G149200, Potri.001G096900, Potri.005G091300, Potri.T010700, Potri.002G085100, Potri.012G048800, Potri.014G124500, Potri.014G046800, Potri.001G032100, Potri.001G165100, Potri.017G088100, Potri.006G072100, Potri.T153000, Potri.001G241900, Potri.004G007500, Potri.003G066200, Potri.002G170000, Potri.017G067700, Potri.005G047100,
Potri.007G002900, Potri.T099000, Potri.015G129900, Potri.001G394000, Potri.015G052300, Potri.002G079100, Potri.004G187500, Potri.005G239000, Potri.007G136300, Potri.T083200, Potri.013G002400, Potri.015G092700, Potri.014G083900, Potri.T067100, Potri.005G152200, Potri.001G440100, Potri.014G193600, Potri.002G204100, Potri.017G032900, Potri.006G131700, Potri.010G147500, Potri.013G145600, Potri.008G081000, Potri.008G225500, Potri.016G121100,
Potri.006G170400, Potri.009G121300, Potri.015G022500, Potri.010G175300, Potri.007G016200, Potri.012G036500, Potri.015G011100, Potri.019G109500, Potri.003G145500, Potri.012G097800, Potri.001G342500, Potri.002G157800, Potri.007G089000, Potri.002G226000, Potri.004G116100, Potri.011G084800, Potri.016G064700, Potri.007G119500, Potri.006G145200, Potri.011G049400, Potri.004G071500, Potri.009G163500, Potri.014G187700, Potri.010G059900, Potri.005G020500,
Potri.006G090500, Potri.016G093900, Potri.001G034900, Potri.006G192300, Potri.003G028400, Potri.005G201600, Potri.008G225800, Potri.010G153900, Potri.006G220100, Potri.008G011200, Potri.001G073500, Potri.010G087900, Potri.006G243500, Potri.019G134000, Potri.012G037800, Potri.007G086700, Potri.002G140400, Potri.013G042300, Potri.003G121600, Potri.005G159100, Potri.006G046800, Potri.003G062000, Potri.010G167200, Potri.003G202000, Potri.T093200,
Potri.010G128300, Potri.019G001700, Potri.010G051700, Potri.001G435100, Potri.001G281600, Potri.001G143000, Potri.012G074800, Potri.009G006700, Potri.014G161300, Potri.007G009600, Potri.005G009900, Potri.018G035900, Potri.002G065600, Potri.009G136600, Potri.014G176900, Potri.014G090600, Potri.008G224900, Potri.010G191600, Potri.014G137800, Potri.001G036400, Potri.012G046800, Potri.013G068100, Potri.004G039200, Potri.010G183100, Potri.006G140600,
Potri.009G075300, Potri.010G143400, Potri.001G280000, Potri.017G009900, Potri.011G150000, Potri.001G383700, Potri.002G078800, Potri.001G363700, Potri.018G095600, Potri.008G059100, Potri.002G068300, Potri.018G066300, Potri.012G056200, Potri.016G137900, Potri.019G021800, Potri.007G036300, Potri.015G024200, Potri.T046800, Potri.013G004500, Potri.013G087800, Potri.004G227100, Potri.003G220100, Potri.002G225300, Potri.006G250900, Potri.005G224800,
Potri.012G103600, Potri.006G096600, Potri.011G082000, Potri.005G153600, Potri.012G128000, Potri.017G036600, Potri.006G110800, Potri.009G091800, Potri.009G107500, Potri.003G000200, Potri.014G024400, Potri.017G030800, Potri.002G135000, Potri.008G037600, Potri.009G024500, Potri.015G124600, Potri.006G089100, Potri.T165700, Potri.001G278800, Potri.002G086400, Potri.002G164900, Potri.014G033800, Potri.007G108900, Potri.001G172500, Potri.014G120100,
Potri.007G041500, Potri.005G097900, Potri.014G191300, Potri.003G216200, Potri.004G209000, Potri.007G116600, Potri.003G194700, Potri.010G067200, Potri.012G041600, Potri.014G172800, Potri.011G076500, Potri.009G136700, Potri.013G027600, Potri.006G252400, Potri.005G212400, Potri.001G455100, Potri.003G173900, Potri.002G256400, Potri.002G038300, Potri.001G172400, Potri.005G225200, Potri.004G006300, Potri.019G115400, Potri.002G227900, Potri.001G421600,
Potri.009G020400, Potri.001G028900, Potri.002G201400, Potri.001G150900, Potri.018G049500, Potri.005G052700, Potri.005G166200, Potri.014G186400, Potri.012G017200, Potri.002G082100, Potri.012G064700, Potri.012G071600, Potri.006G185300, Potri.005G080700, Potri.T179100, Potri.T034700, Potri.014G038900, Potri.005G146200, Potri.013G116300, Potri.003G209500, Potri.015G125300, Potri.015G071100, Potri.005G008000, Potri.001G335800, Potri.T158600,
Potri.011G060400, Potri.003G174700, Potri.007G134600, Potri.009G001400, Potri.015G135100, Potri.016G121700, Potri.006G200100, Potri.004G005600, Potri.014G187200, Potri.008G011900, Potri.005G127800, Potri.016G037400, Potri.005G201900, Potri.013G079200, Potri.003G132600, Potri.T132100, Potri.008G062300, Potri.001G000200, Potri.017G071700, Potri.015G111400, Potri.008G221700, Potri.002G016900
